Fatty Acid Oxidation (SMP0373398)

Organism: Prevotella disiens FB035-09AN
Category: Metabolite Pathway / Metabolic
Propagated by homology from SMP0000781

Description:
Fatty acid oxidation is also known as beta-oxidation. The fatty acid oxidation pathway converts fatty acids into acetyl-CoA under both anaerobic and aerobic conditions. Enzymes in this pathway can process short and long chain fatty acids, both starting the conversion of acyl-CoA to enoyl-CoA. The pathway continues in a cycle, each turn removing two carbon atoms from the input acyl-CoA to produce acetyl-CoA and NADH. Fatty acids are an important source of energy because they can be reduced due to their anhydrous properties. In addition, fatty acid oxidation yields more energy when compared to carbohydrates.

Genes in the diagram:
menB, HMPREF9296_1690, HMPREF9296_1780

Compounds and other labels in the diagram:
(3S)-3-hydroxyacyl-CoA ; a 2,3,4- saturated fatty acid; a 2,3,4-saturated fatty acyl CoA ; a 3-oxoacyl-CoA ; Acetyl-CoA; Adenosine monophosphate; Adenosine triphosphate; an oxidized electron-transfer flavoprotein ; a trans-2-enoyl-CoA ; Coenzyme A; Hydrogen Ion; NAD; NADH; Protein; Pyrophosphate; Reduced electron-transfer flavoprotein; Water